Pathway: mRNA surveillance pathway - Dermatophagoides farinae (American house dust mite)
KEGG pathway dfr03015
Organism: Dermatophagoides farinae (American house dust mite) (Eukaryotes > Animals > other Arthropods > Chelicerates)
Derived from the reference map by orthology, which does not show that the pathway is active here.
Only part of this genome's gene assignments is listed here.
Class: Genetic Information Processing > Translation

## Interactions and regulation (reference wiring, genes placed by orthology)
  Cbp80 binds Cbp20 and Upf1.
  The complex of 124490418 [FIP1L1] + Cpsf73 + Cpsf100 + Cpsf160 + Clp binds the complex of Wdr33 + Wdr82 + 124492983 [PPP1C] + Ssu72.
  124500108 [NXF] binds Nxt1.
  Sym binds the complex of CstF50 + CstF64 + su(f).
  124500522 [MSI] binds pAbp.
  eRF1 binds the complex of Upf1 + Upf2 + 124492201 [UPF3].
  The complex of Upf1 + Upf2 + 124492201 [UPF3] binds eRF3.
  eRF3 binds pAbp.
  124491132 [SMG1] binds wdb group (wdb, 124491951 [PPP2C], Pp2A-29B, 124492663 [PPP2R2], 124497884 [PPP2R3], 124491015 [PPP2R5]).
  124491132 [SMG1] activates Upf1 by phosphorylation and binding.
  wdb group binds 124494213 [SMG5] and 124499290 [SMG6].
  124494213 [SMG5] binds Upf1.
  124499290 [SMG6] binds Upf1.
  HBS1 binds 124497188 [PELO].

## Genes
  Rnmt (124492135): mRNA cap guanine-N7 methyltransferase-like [K00565; EC 2.1.1.56]
  eRF1 (124492664): peptide chain release factor subunit 1 [K03265]
  eRF3 (124497645): peptide chain release factor subunit 3 [K03267]
  Pp2A-29B (124495111): serine/threonine-protein phosphatase 2A regulatory subunit A [K03456]
  124492663: serine/threonine-protein phosphatase 2A regulatory subunit B [K04354]
  124491951: serine/threonine-protein phosphatase 2A catalytic subunit beta isoform [K04382; EC 3.1.3.16]
  Sym (124493480): symplekin [K06100]
  124492983: serine/threonine-protein phosphatase PP1-beta catalytic subunit [K06269; EC 3.1.3.16]
  124497188: protein pelota [K06965]
  124491132: serine/threonine-protein kinase SMG1-like [K08873; EC 2.7.11.1]
  124499290: telomerase-binding protein EST1A [K11124; EC 3.1.-.-]
  124494213: uncharacterized protein LOC124494213 [K11125]
  124497884: serine/threonine-protein phosphatase 2A regulatory subunit B'' [K11583]
  124491015: serine/threonine-protein phosphatase 2A 56 kDa regulatory subunit gamma isoform-like [K11584]
  wdb (124491571): serine/threonine-protein phosphatase 2A 56 kDa regulatory subunit epsilon isoform-like [K11584]
  Hel25E (124496944): spliceosome RNA helicase DDX39B-like [K12812; EC 5.6.2.7]
  tsu (124496397): RNA-binding protein 8A [K12876]
  mago (124495788): protein mago nashi [K12877]
  Cbp80 (124494215): nuclear cap-binding protein subunit 1 [K12882]
  Cbp20 (124495474): nuclear cap-binding protein subunit 2 [K12883]
  124495117: eukaryotic initiation factor 4A-III [K13025; EC 5.6.2.7]
  124500577: pinin [K13114]
  pAbp (124495070): polyadenylate-binding protein [K13126]
  124490744: serine/arginine repetitive matrix protein 1 [K13171]
  124495188: mRNA-capping enzyme-like [K13917; EC 2.7.7.50, 3.6.1.74]
  124500108: nuclear RNA export factor [K14284]
  Nxt1 (124496731): NTF2-related export protein 1/2 [K14285]
  124497535: partner of Y14 and mago [K14294]
  Bin1 (124491960): histone deacetylase complex subunit SAP18 [K14324]
  124496706: RNA-binding protein with serine-rich domain 1 [K14325]
  Upf1 (124493548): LOW QUALITY PROTEIN: regulator of nonsense transcripts 1-like [K14326; EC 5.6.2.5, 5.6.2.3]
  Upf2 (124491159): regulator of nonsense transcripts 2 [K14327]
  124492201: regulator of nonsense transcripts 3 [K14328]
  hrg (124491996): poly(A) polymerase type 3-like [K14376; EC 2.7.7.19]
  124494973: polyadenylate-binding protein 2 [K14396]
  124498578: cleavage and polyadenylation specificity factor subunit 6/7 [K14398]
  124500214: LOW QUALITY PROTEIN: protein CLP1 homolog [K14399; EC 2.7.1.78]
  Cpsf160 (124492409): cleavage and polyadenylation specificity factor subunit 1 [K14401]
  Cpsf100 (124492648): cleavage and polyadenylation specificity factor subunit 2 [K14402]
  Cpsf73 (124492185): cleavage and polyadenylation specificity factor subunit 3 [K14403; EC 3.1.27.-]
  Clp (124498233): cleavage and polyadenylation specificity factor subunit 4 [K14404]
  124490418: pre-mRNA 3'-end-processing factor FIP1 [K14405]
  CstF50 (124498248): cleavage stimulation factor subunit 1 [K14406]
  CstF64 (124490162): cleavage stimulation factor subunit 2 [K14407]
  su(f) (124494210): cleavage stimulation factor subunit 3 [K14408]
  124500522: RNA-binding protein Musashi [K14411]
  HBS1 (124498748): elongation factor 1 alpha-like protein [K14416]
  Wdr82 (124495864): COMPASS component SWD2 [K14962]
  Wdr33 (124490260): polyadenylation factor subunit 2 [K15542]
  Ssu72 (124493985): RNA polymerase II subunit A C-terminal domain phosphatase SSU72-like [K15544; EC 3.1.3.16]
  Dbp80 (124497464): ATP-dependent RNA helicase DDX19A-like [K18655; EC 5.6.2.7]
  Gle1 (124499528): nucleoporin GLE1 [K18723]
  TBPH (124497859): TAR DNA-binding protein 43 [K23600]
